A KEGG organism pathway
Organism: Plasmodium chabaudi (Eukaryotes > Protists > Alveolates > Apicomplexans)
Projected from a reference pathway through KEGG orthologs, so not all of it need apply to this organism.

[Reaction sequence 1 (genes listed for only part of it)]
Step 1: D-Glyceraldehyde 3-phosphate + Pyruvate <=> 1-Deoxy-D-xylulose 5-phosphate. Pyruvate + D-Glyceraldehyde 3-phosphate <=> 1-Deoxy-D-xylulose 5-phosphate + CO2 (R05636, EC 2.2.1.7). Catalysed by 1-deoxy-D-xylulose-5-phosphate synthase: PCHAS_1355600.
Step 2: 1-Deoxy-D-xylulose 5-phosphate => 2-C-Methyl-D-erythritol 4-phosphate. 2-C-Methyl-D-erythritol 4-phosphate + NADP+ <=> 1-Deoxy-D-xylulose 5-phosphate + NADPH + H+ (R05688, EC 1.1.1.267). Catalysed by 1-deoxy-D-xylulose-5-phosphate reductoisomerase: PCHAS_1335200.
Step 3: 2-C-Methyl-D-erythritol 4-phosphate => 4-(Cytidine 5'-diphospho)-2-C-methyl-D-erythritol. Reaction R05633. No gene is listed for this step.
Step 4: 4-(Cytidine 5'-diphospho)-2-C-methyl-D-erythritol => 2-Phospho-4-(cytidine 5'-diphospho)-2-C-methyl-D-erythritol. 4-(Cytidine 5'-diphospho)-2-C-methyl-D-erythritol + ATP <=> 2-Phospho-4-(cytidine 5'-diphospho)-2-C-methyl-D-erythritol + ADP (R05634, EC 2.7.1.148). Catalysed by 4-diphosphocytidyl-2-C-methyl-D-erythritol kinase: PCHAS_1102500.
Step 5: 2-Phospho-4-(cytidine 5'-diphospho)-2-C-methyl-D-erythritol => 2-C-Methyl-D-erythritol 2,4-cyclodiphosphate. 2-Phospho-4-(cytidine 5'-diphospho)-2-C-methyl-D-erythritol <=> 2-C-Methyl-D-erythritol 2,4-cyclodiphosphate + CMP (R05637, EC 4.6.1.12). Catalysed by 2-C-methyl-D-erythritol 2,4-cyclodiphosphate synthase: PCHAS_0308600.
Step 6: 2-C-Methyl-D-erythritol 2,4-cyclodiphosphate => 1-Hydroxy-2-methyl-2-butenyl 4-diphosphate. 2-C-Methyl-D-erythritol 2,4-cyclodiphosphate + 2 Reduced ferredoxin <=> 1-Hydroxy-2-methyl-2-butenyl 4-diphosphate + H2O + 2 Oxidized ferredoxin (R08689, EC 1.17.7.1). Catalysed by (E)-4-hydroxy-3-methylbut-2-enyl-diphosphate synthase: PCHAS_0507100. Alternatively: 1-Hydroxy-2-methyl-2-butenyl 4-diphosphate + H2O + Oxidized flavodoxin <=> 2-C-Methyl-D-erythritol 2,4-cyclodiphosphate + Reduced flavodoxin (R10859, EC 1.17.7.3). Catalysed by (E)-4-hydroxy-3-methylbut-2-enyl-diphosphate synthase: PCHAS_0507100.
Step 7: 1-Hydroxy-2-methyl-2-butenyl 4-diphosphate => Isopentenyl diphosphate. 1-Hydroxy-2-methyl-2-butenyl 4-diphosphate + 2 Reduced ferredoxin + 2 H+ <=> Isopentenyl diphosphate + 2 Oxidized ferredoxin + H2O (R05884, EC 1.17.7.4). Catalysed by 4-hydroxy-3-methylbut-2-en-1-yl diphosphate reductase: PCHAS_0207100.
Step 8: Isopentenyl diphosphate <=> Dimethylallyl diphosphate. Reaction R01123. No gene is listed for this step.

[Further reactions]
Acetyl-CoA <=> Acetoacetyl-CoA. 2 Acetyl-CoA <=> CoA + Acetoacetyl-CoA (R00238, EC 2.3.1.9). Catalysed by acetyl-CoA C-acetyltransferase: PCHAS_1317900.
Dimethylallyl diphosphate + Isopentenyl diphosphate => Geranyl diphosphate. Dimethylallyl diphosphate + Isopentenyl diphosphate <=> Diphosphate + Geranyl diphosphate (R01658, EC 2.5.1.1). Catalysed by farnesyl diphosphate synthase: PCHAS_0924600.
Geranyl diphosphate + Isopentenyl diphosphate => trans,trans-Farnesyl diphosphate. Geranyl diphosphate + Isopentenyl diphosphate <=> Diphosphate + trans,trans-Farnesyl diphosphate (R02003, EC 2.5.1.10). Catalysed by farnesyl diphosphate synthase: PCHAS_0924600.
1-Hydroxy-2-methyl-2-butenyl 4-diphosphate => Dimethylallyl diphosphate. Dimethylallyl diphosphate + 2 Oxidized ferredoxin + H2O <=> 1-Hydroxy-2-methyl-2-butenyl 4-diphosphate + 2 Reduced ferredoxin + 2 H+ (R08210, EC 1.17.7.4). Catalysed by 4-hydroxy-3-methylbut-2-en-1-yl diphosphate reductase: PCHAS_0207100.
trans,trans-Farnesyl diphosphate => ditrans,polycis-Polyprenyl diphosphate. trans,trans-Farnesyl diphosphate + n Isopentenyl diphosphate <=> ditrans,polycis-Polyprenyl diphosphate + n Diphosphate (R05556, EC 2.5.1.87). Catalysed by ditrans,polycis-polyprenyl diphosphate synthase: PCHAS_0933800.
trans,trans-Farnesyl diphosphate => all-trans-Hexaprenyl diphosphate. trans,trans-Farnesyl diphosphate + 3 Isopentenyl diphosphate <=> all-trans-Hexaprenyl diphosphate + 3 Diphosphate (R09245, EC 2.5.1.83). Catalysed by hexaprenyl diphosphate synthase: PCHAS_0303000.
trans,trans-Farnesyl diphosphate => S-Farnesyl protein. trans,trans-Farnesyl diphosphate + Protein-cysteine <=> S-Farnesyl protein + Diphosphate (R09844, EC 2.5.1.58). Catalysed by protein farnesyltransferase subunit beta: PCHAS_0702800.
Geranylgeranyl diphosphate => all-trans-Hexaprenyl diphosphate. Geranylgeranyl diphosphate + 2 Isopentenyl diphosphate <=> all-trans-Hexaprenyl diphosphate + 2 Diphosphate (R09246, EC 2.5.1.82). Catalysed by hexaprenyl diphosphate synthase: PCHAS_0303000.

[Compounds on the reference map, across all species]
Pyruvate; Acetyl-CoA; D-Glyceraldehyde 3-phosphate; Isopentenyl diphosphate; Dimethylallyl diphosphate; Acetoacetyl-CoA; Geranyl diphosphate; Geranylgeranyl diphosphate; (S)-3-Hydroxy-3-methylglutaryl-CoA; (R)-Mevalonate; trans,trans-Farnesyl diphosphate; (R)-5-Phosphomevalonate; (2E,6E)-Farnesol; (R)-5-Diphosphomevalonate; all-trans-Hexaprenyl diphosphate; cis-1,4-Polyisoprene; 2-trans,6-trans-Farnesal; all-trans-Nonaprenyl diphosphate; all-trans-Octaprenyl diphosphate; all-trans-Heptaprenyl diphosphate; all-trans-Pentaprenyl diphosphate; Protein C-terminal S-farnesyl-L-cysteine; di-trans,poly-cis-Undecaprenyl diphosphate; Protein C-terminal S-farnesyl-L-cysteine methyl ester; Phytyl diphosphate; ditrans,polycis-Polyprenyl diphosphate; Polyprenol; 2-C-Methyl-D-erythritol 4-phosphate; 4-(Cytidine 5'-diphospho)-2-C-methyl-D-erythritol; 2-Phospho-4-(cytidine 5'-diphospho)-2-C-methyl-D-erythritol; 1-Deoxy-D-xylulose 5-phosphate; 2-C-Methyl-D-erythritol 2,4-cyclodiphosphate; 1-Hydroxy-2-methyl-2-butenyl 4-diphosphate; Isoprene; 2-cis,6-trans-Farnesyl diphosphate; all-trans-Decaprenyl diphosphate; trans,octacis-Decaprenyl diphosphate; Farnesylcysteine; 2-cis,6-cis-Farnesyl diphosphate; tritrans,heptacis-Undecaprenyl diphosphate; trans,polycis-Polyprenyl diphosphate; S-Farnesyl protein; trans,trans-Farnesyl phosphate; Isopentenyl phosphate; (R)-Mevalonate 3-phosphate; (R)-Mevalonate 3,5-bisphosphate; trans-Anhydromevalonate 5-phosphate

The pathway described above: Terpenoid backbone biosynthesis - Plasmodium chabaudi
KEGG pathway pcb00900
Class: Metabolism > Metabolism of terpenoids and polyketides

Terpenoids, also known as isoprenoids, are a large class of natural products consisting of isoprene (C5) units. There are two biosynthetic pathways, the mevalonate pathway and the non-mevalonate pathway or the MEP/DOXP pathway, for the terpenoid building blocks: isopentenyl diphosphate (IPP) and dimethylallyl diphosphate (DMAPP). The action of prenyltransferases then generates higher-order building blocks: geranyl diphosphate (GPP), farsenyl diphosphate (FPP), and geranylgeranyl diphosphate (GGPP), which are the precursors of monoterpenoids (C10), sesquiterpenoids (C15), and diterpenoids (C20), respectively. Condensation of these building blocks gives rise to the precursors of sterols (C30) and carotenoids (C40). The MEP/DOXP pathway is absent in higher animals and fungi, but in green plants the MEP/DOXP and mevalonate pathways co-exist in separate cellular compartments. The MEP/DOXP pathway, operating in the plastids, is responsible for the formation of essential oil monoterpenes and linalyl acetate, some sesquiterpenes, diterpenes, and carotenoids and phytol. The mevalonate pathway, operating in the cytosol, gives rise to triterpenes, sterols, and most sesquiterpenes.

[Related pathways]
Glycolysis / Gluconeogenesis; Ubiquinone and other terpenoid-quinone biosynthesis; Cysteine and methionine metabolism; N-Glycan biosynthesis
